Pathway: SNARE interactions in vesicular transport - Solea solea (common sole)
KEGG pathway ssoe04130
Organism: Solea solea (common sole) (Eukaryotes > Animals > Fishes > other Teleostei)
The steps and any description are KEGG's general ones. This genome's genes are matched to them by orthology.
Class: Genetic Information Processing > Folding, sorting and degradation

Interactions and regulation (reference wiring, genes placed by orthology)
* vamp2 group (vamp2, vamp3, 131471887 [VAMP1], 131447590 [VAMP2]) activates the complex of 131445027 [SNAP23] + stx2b group (stx2b, stx3b, stx1b, stx4, 131462426 [STX1A], 131445990 [STX1B_2_3], 131466650 [STX1B_2_3], 131448170 [STX4]).
* vamp4 activates the complex of 131445027 [SNAP23] + stx2b group.
* vamp4 activates the complex of stx16 + stx6 + vti1b/vti1a.
* ykt6 activates the complex of vti1b/vti1a + 131443445 [STX7].
* bet1/bet1l activates the complex of sec22ba/sec22bb + gosr2 + stx5a.
* sec22ba/sec22bb activates the complex of bnip1b/bnip1a + use1 + stx18.

Genes
* 131462426: syntaxin 1A [K04560]
* 131445990: syntaxin-2-like [K08486]
* stx2b (131463962): (RefSeq) syntaxin-2 [K08486]
* 131466650: syntaxin-3-like [K08486]
* stx3b (131472838): (RefSeq) syntaxin 3b isoform X1 [K08486]
* stx1b (131475775): (RefSeq) syntaxin-1B [K08486]
* stx11b.1 (131443725): syntaxin 11 [K08487]
* 131443889: syntaxin 11 [K08487]
* stx11a (131444349): syntaxin 11 [K08487]
* 131445044: syntaxin 11 [K08487]
* stx19 (131455552): syntaxin 11 [K08487]
* 131443445: syntaxin-7-like [K08488]
* stx16 (131460920): syntaxin 16 [K08489]
* stx5a (131472899): syntaxin 5 [K08490]
* stx17 (131471165): syntaxin 17 [K08491]
* stx18 (131460535): syntaxin 18 [K08492]
* vti1b (131444687): vesicle transport through interaction with t-SNAREs 1 [K08493]
* vti1a (131448741): vesicle transport through interaction with t-SNAREs 1 [K08493]
* 131458801: Golgi SNAP receptor complex member 1 [K08495]
* gosr1 (131463154): Golgi SNAP receptor complex member 1 [K08495]
* gosr2 (131475160): Golgi SNAP receptor complex member 2 [K08496]
* bnip1b (131458259): protein transport protein SEC20 [K08497]
* bnip1a (131472640): protein transport protein SEC20 [K08497]
* stx6 (131465113): syntaxin 6 [K08498]
* bet1 (131447654): blocked early in transport 1 [K08504]
* bet1l (131470424): blocked early in transport 1 [K08504]
* use1 (131465107): unconventional SNARE in the endoplasmic reticulum protein 1 [K08507]
* 131445027: synaptosomal-associated protein 23-like isoform X1 [K08508]
* snap29 (131463992): synaptosomal-associated protein 29 [K08509]
* 131471887: vesicle-associated membrane protein 1 [K08510]
* si:ch73-234b20.5 (131446043): vesicle-associated membrane protein 8 [K08512]
* vamp8 (131464512): vesicle-associated membrane protein 8 [K08512]
* vamp4 (131465424): vesicle-associated membrane protein 4 [K08513]
* vamp5 (131464642): vesicle-associated membrane protein 5 [K08514]
* vamp7 (131472563): (RefSeq) vesicle-associated membrane protein 7 [K08515]
* ykt6 (131464632): synaptobrevin homolog YKT6 [K08516]
* sec22ba (131460575): vesicle transport protein SEC22 [K08517]
* sec22bb (131466247): vesicle transport protein SEC22 [K08517]
* 131448170: syntaxin-4-like [K13502]
* stx4 (131448171): (RefSeq) syntaxin-4 [K13502]
* 131447590: vesicle-associated membrane protein 2 [K13504]
* vamp2 (131458606): vesicle-associated membrane protein 2 [K13504]
* vamp3 (131461415): vesicle-associated membrane protein 3 [K13505]
